One subsystem of 93221.13 (emmamglass/ProbioticsAndWomensHealth), a genome-scale metabolic model of Pandoraea pulmonicola: 4 reactions and 7 genes.
The model file names no subsystems; reactions are grouped by the subsystem or pathway that their identifiers have in BiGG, VMH, KEGG or MetaCyc, so a group may be only a fragment of its pathway.
Identifiers like ppul:RO07_19725 are KEGG genes, often of other species, which seem to stand in for this genome's matching genes.

- L-Alanine <=> D-Alanine in the cytosol. ALAR (EC 5.1.1.1), encoded by ppul:RO07_19725 or rrs:RoseRS_2559.
- (Ribitol phosphate)n + ATP + D-Alanine <=> O-D-Alanyl-poly(ribitol phosphate) + PPi + AMP + H+ in the cytosol. D-Alanine:poly(ribitol phosphate) ligase (AMP-forming) (EC 6.1.1.13), encoded by ppul:RO07_06105 or ppul:RO07_06100.
- 2-Oxoglutarate + D-Alanine <=> Pyruvate + D-Glutamate in the cytosol. D-Alanine Aminotransferase (EC 2.6.1.21), encoded by ppul:RO07_10760.
- ATP + 2 D-Alanine => ADP + Phosphate + H+ + Ala-Ala in the cytosol. ALAALAr (EC 6.3.2.4), encoded by hmr:Hipma_0919 or pfib:PI93_006285.

Subsystem: D-Alanine metabolism